Organism: Aquella oligotrophica. Proteins placed by automatic annotation (unreviewed entries).

Sub-pathway: GMP from XMP (L-Gln route)
Step 1 of 1: GMP synthase (glutamine-hydrolyzing) (EC 6.3.5.2). Genes: guaA (CUN60_00360, A0A2I7N2Y3)
  XMP + L-glutamine + ATP + H2O = GMP + L-glutamate + AMP + diphosphate + 2 H(+) [RHEA:11680]

Pathway: GMP biosynthesis (purine metabolism) in Aquella oligotrophica.
